Isoleucine, leucine, valine biosynthesis in Sphingobium indicum UT26S

Genome GCF_000091125.1 (Alphaproteobacteria); 11 of 11 orthologous groups present.

- IlvA, Threonine deaminase (COG1171; EC 4.3.1.19): SJA_RS07175 (WP_007688463.1, 415 aa)
  L-threonine = 2-oxobutanoate + NH4(+)
- IlvB, Acetolactate synthase large subunit (COG0028; EC 2.2.1.6): SJA_RS06910 (WP_013039840.1, 582 aa)
  2 pyruvate + H(+) = (2S)-2-acetolactate + CO2
- IlvH, Acetolactate synthase small subunit (COG0440; EC 2.2.1.6): SJA_RS06900 (WP_007682086.1, 171 aa)
  2 pyruvate + H(+) = (2S)-2-acetolactate + CO2
- IlvC, Ketol-acid reductoisomerase (COG0059; EC 1.1.1.86): SJA_RS06895 (WP_013039839.1, 339 aa)
  (1) (2R)-2,3-dihydroxy-3-methylbutanoate + NADP(+) = (2S)-2-acetolactate + NADPH + H(+). (2) (2R,3R)-2,3-dihydroxy-3-methylpentanoate + NADP(+) = (S)-2-ethyl-2-hydroxy-3-oxobutanoate + NADPH + H(+)
- IlvD, Dihydroxyacid dehydratase (COG0129; EC 4.2.1.9): SJA_RS02830 (WP_013039151.1, 600 aa), SJA_RS09865 (WP_013040373.1, 608 aa), SJA_RS17995 (WP_007688035.1, 617 aa)
  (2R)-2,3-dihydroxy-3-methylbutanoate = 3-methyl-2-oxobutanoate + H2O
- LeuA, Isopropylmalate synthase (COG0119; EC 2.3.3.13): SJA_RS05590 (WP_013039623.1, 348 aa), SJA_RS06885 (WP_013039837.1, 557 aa)
  3-methyl-2-oxobutanoate + acetyl-CoA + H2O = (2S)-2-isopropylmalate + CoA + H(+)
- LeuC, 3-isopropylmalate dehydratase large subunit (COG0065; EC 4.2.1.33): SJA_RS13445 (WP_013040974.1, 484 aa)
  (2R,3S)-3-isopropylmalate = (2S)-2-isopropylmalate
- LeuD, 3-isopropylmalate dehydratase small subunit (COG0066; EC 4.2.1.33): SJA_RS13440 (WP_007685530.1, 197 aa)
  (2R,3S)-3-isopropylmalate = (2S)-2-isopropylmalate
- IlvE, Branched-chain amino acid aminotransferase (COG0115; EC 2.6.1.42): SJA_RS00960 (WP_013038836.1, 283 aa), SJA_RS03855 (WP_013039310.1, 207 aa), SJA_RS16000 (WP_007684367.1, 363 aa)
  L-leucine + 2-oxoglutarate = 4-methyl-2-oxopentanoate + L-glutamate
- AspB, Alanine aminotransferase (COG0436; EC 2.6.1.2): SJA_RS01905 (WP_013039017.1, 395 aa), SJA_RS03860 (WP_007687681.1, 400 aa), SJA_RS09850 (WP_013040371.1, 380 aa), SJA_RS15365 (WP_007683089.1, 402 aa)
  L-alanine + 2-oxoglutarate = pyruvate + L-glutamate
- TyrB, Aromatic amino acid transferase (COG1448; EC 2.6.1.57): SJA_RS18775 (WP_013053999.1, 412 aa)
  an aromatic L-alpha-amino acid + 2-oxoglutarate = an aromatic oxo-acid + L-glutamate
